A KEGG organism pathway
Organism: Papilio machaon (common yellow swallowtail) (Eukaryotes > Animals > Insects > Lepidoptera)
Projected from a reference pathway through KEGG orthologs, so not all of it need apply to this organism.

Reactions
- Pyruvate + Thiamin diphosphate => 2-(alpha-Hydroxyethyl)thiamine diphosphate. Pyruvate + Thiamin diphosphate <=> 2-(alpha-Hydroxyethyl)thiamine diphosphate + CO2 (R00014, EC 1.2.4.1). Catalysed by pyruvate dehydrogenase E1 component subunit alpha: 106720807, 106720808; pyruvate dehydrogenase E1 component subunit beta: Pdhb (106711704).
- 2-(alpha-Hydroxyethyl)thiamine diphosphate + Enzyme N6-(lipoyl)lysine <=> [Dihydrolipoyllysine-residue acetyltransferase] S-acetyldihydrolipoyllysine + Thiamin diphosphate (R03270, EC 1.2.4.1). Catalysed by pyruvate dehydrogenase E1 component subunit alpha: 106720807, 106720808; pyruvate dehydrogenase E1 component subunit beta: Pdhb.
- Enzyme N6-(dihydrolipoyl)lysine <=> Enzyme N6-(lipoyl)lysine. Enzyme N6-(dihydrolipoyl)lysine + NAD+ <=> Enzyme N6-(lipoyl)lysine + NADH + H+ (R07618, EC 1.8.1.4). Catalysed by dihydrolipoyl dehydrogenase: DLDH (106716539).
- (S)-Malate <=> Pyruvate + CO2. (S)-Malate + NADP+ <=> Pyruvate + CO2 + NADPH + H+ (R00216, EC 1.1.1.40). Catalysed by malate dehydrogenase (oxaloacetate-decarboxylating)(NADP+): 106713249, Men-b (106718683), 106718711.
- Oxaloacetate <=> (S)-Malate. (S)-Malate + NAD+ <=> Oxaloacetate + NADH + H+ (R00342, EC 1.1.1.37). Catalysed by malate dehydrogenase: Mdh1 (106719505); malate dehydrogenase: 106710536, 106711575, Mdh2 (106712989), 106713504, 106721064.
- Phosphoenolpyruvate => Pyruvate. ATP + Pyruvate <=> ADP + Phosphoenolpyruvate (R00200, EC 2.7.1.40). Catalysed by pyruvate kinase: 106710681, 106719655, 106720104, 106720293.
- Acetyl phosphate => Acetate. Acetyl phosphate + H2O <=> Acetate + Orthophosphate (R00317, EC 3.6.1.7). Catalysed by acylphosphatase: 106708847, 106719491.
- Acetate <=> Acetyl adenylate. ATP + Acetate <=> Diphosphate + Acetyl adenylate (R00316, EC 6.2.1.1). Catalysed by acetyl-CoA synthetase: AcCoAS (106719851).
- Acetyl adenylate <=> Acetyl-CoA. Acetyl adenylate + CoA <=> AMP + Acetyl-CoA (R00236, EC 6.2.1.1). Catalysed by acetyl-CoA synthetase: AcCoAS.
- Acetyl-CoA => Acetoacetyl-CoA. 2 Acetyl-CoA <=> CoA + Acetoacetyl-CoA (R00238, EC 2.3.1.9). Catalysed by acetyl-CoA C-acetyltransferase: Acat1 (106711419).
- Pyruvate => Oxaloacetate. ATP + Pyruvate + HCO3- <=> ADP + Orthophosphate + Oxaloacetate (R00344, EC 6.4.1.1). Catalysed by pyruvate carboxylase: PCB (106720019).
- Phosphoenolpyruvate => Pyruvate. Nucleoside triphosphate + Pyruvate <=> NDP + Phosphoenolpyruvate (R02320, EC 2.7.1.40). Catalysed by pyruvate kinase: 106710681, 106719655, 106720104, 106720293.
- Oxaloacetate <=> Phosphoenolpyruvate. GTP + Oxaloacetate <=> GDP + Phosphoenolpyruvate + CO2 (R00431, EC 4.1.1.32). Catalysed by phosphoenolpyruvate carboxykinase (GTP): 106715167.
- Oxaloacetate <=> Phosphoenolpyruvate. ITP + Oxaloacetate <=> IDP + Phosphoenolpyruvate + CO2 (R00726, EC 4.1.1.32). Catalysed by phosphoenolpyruvate carboxykinase (GTP): 106715167.
- (S)-Malate <=> Fumarate. (S)-Malate <=> Fumarate + H2O (R01082, EC 4.2.1.2). Catalysed by fumarate hydratase, class II: 106707436, 106708383.
- (S)-Lactate <=> Pyruvate. (S)-Lactate + NAD+ <=> Pyruvate + NADH + H+ (R00703, EC 1.1.1.27). Catalysed by L-lactate dehydrogenase: Ldh (106715895).
- Ethanol <=> Acetaldehyde. Ethanol + NADP+ <=> Acetaldehyde + NADPH + H+ (R00746, EC 1.1.1.2). Catalysed by alcohol dehydrogenase (NADP+): 106721525, 106721698.
- Acetaldehyde <=> Acetate. Acetaldehyde + NAD+ + H2O <=> Acetate + NADH + H+ (R00710, EC 1.2.1.3). Catalysed by aldehyde dehydrogenase (NAD+): Aldh (106709978), 106711148, 106714978, 106714979, 106716797, 106720571, 106720572, 106720748, 106720750; aldehyde dehydrogenase family 7 member A1: 106720155, Aldh7A1 (106720340).
- Ethanol <=> Acetaldehyde. Ethanol + NAD+ <=> Acetaldehyde + NADH + H+ (R00754, EC 1.1.1.1). Catalysed by S-(hydroxymethyl)glutathione dehydrogenase / alcohol dehydrogenase: Fdh (106720760).
- (R)-S-Lactoylglutathione => (R)-Lactate. (R)-S-Lactoylglutathione + H2O <=> Glutathione + (R)-Lactate (R01736, EC 3.1.2.6). Catalysed by hydroxyacylglutathione hydrolase: tzn (106717503).
- (R)-Lactaldehyde <=> Methylglyoxal. (R)-Lactaldehyde + NAD+ <=> Methylglyoxal + NADH + H+ (R02527, EC 1.1.1.79). Catalysed by glyoxylate/hydroxypyruvate reductase: 106720947, 106720953, 106720983.
- (R)-S-Lactoylglutathione <=> Methylglyoxal. (R)-S-Lactoylglutathione <=> Glutathione + Methylglyoxal (R02530, EC 4.4.1.5). Catalysed by lactoylglutathione lyase: 106711756.

This pathway is Pyruvate metabolism - Papilio machaon (common yellow swallowtail).
KEGG pathway pmac00620
Class: Metabolism > Carbohydrate metabolism
